ABC transporters - Galbibacter sp. BG1
KEGG pathway gaa02010
Organism: Galbibacter sp. BG1 (Prokaryotes > Bacteria > Bacteroidota > Galbibacter)
Projected from a reference pathway through KEGG orthologs, so not all of it need apply to this organism.
Only part of this genome's gene assignments is listed here.
Class: Environmental Information Processing > Membrane transport

The ATP-binding cassette (ABC) transporters form one of the largest known protein families, and are widespread in bacteria, archaea, and eukaryotes. They couple ATP hydrolysis to active transport of a wide variety of substrates such as ions, sugars, lipids, sterols, peptides, proteins, and drugs. The structure of a prokaryotic ABC transporter usually consists of three components; typically two integral membrane proteins each having six transmembrane segments, two peripheral proteins that bind and hydrolyze ATP, and a periplasmic (or lipoprotein) substrate-binding protein. Many of the genes for the three components form operons as in fact observed in many bacterial and archaeal genomes. On the other hand, in a typical eukaryotic ABC transporter, the membrane spanning protein and the ATP-binding protein are fused, forming a multi-domain protein with the membrane-spanning domain (MSD) and the nucleotide-binding domain (NBD).

## Interactions and regulation (reference wiring, genes placed by orthology)
- Key: -> activation, -| inhibition, => induced expression, =| repressed expression, --- binding, -+- dissociation, ..> indirect effect, -/- lost interaction, ... state change.
- Molybdate is linked to HX109_12200 [modF] (relation type not given)
- Lipopolysaccharide is linked to lptB (relation type not given)

## Genes
- HX109_12200: ATP-binding cassette domain-containing protein [K05776]
- lptB (HX109_01175): LPS export ABC transporter ATP-binding protein [K06861; EC 7.5.2.5]
- HX109_11545: ABC transporter ATP-binding protein [K11085; EC 7.5.2.6]
- HX109_04930: peptidase domain-containing ABC transporter [K20344]
